Path2Models BMID000000141709: Polyketide sugar unit biosynthesis
Organism: Brucella abortus (strain 2308)
1 reaction and 4 genes.
The model assigns no subsystems; reactions are grouped by the KEGG pathway of their KEGG reaction, so a group may be only a fragment of its pathway. Arrows are two-way because the pipeline did not curate directions.

1. dTDPglucose 4,6-hydro-lyase (MNXR5009_i), EC 4.2.1.46
   H2O + dTDP-4-dehydro-6-deoxy-alpha-D-glucose <-> dTDP-alpha-D-glucose  (intracellular)
   Genes: BAB2_0384 or BAB2_0695 or MetaCyc_GJOQ_2628_MONOMER or MetaCyc_GJOQ_2947_MONOMER

Genes: BAB2_0384, BAB2_0695, MetaCyc_GJOQ_2628_MONOMER, MetaCyc_GJOQ_2947_MONOMER